# Cell wall organisation > sporopollenin > biosynthesis > medium-chain fatty acid hydroxylase (DEX2)

Organism: Trifolium pratense
Source: MapMan bin assignment (PLAZA 5.0)

Genes assigned to this bin (1):
- TPR.G23693

Identifier: 21.8.1.7
Parent bin: Cell wall organisation > sporopollenin > biosynthesis
